Auxin transport

Organism: Avena sativa
Source: Plant Reactome R-ASA-8868860; GO: auxin transport (GO:0060918)

Inferred computationally, by protein orthology, from the curated rice pathway; names of forms and residue numbers follow that pathway's proteins.

Part of: Hormone signaling, transport, and metabolism
Contains the pathways:
- Polar auxin transport
- Intracellular auxin transport

Members (sub-pathways included) (29): AVESA.00001b.r3.3Cg0002601, AVESA.00001b.r3.3Dg0001897, AVESA.00001b.r3.4Ag0000550, AVESA.00001b.r3.4Ag0002770, AVESA.00001b.r3.4Ag0003901, AVESA.00001b.r3.4Dg0000905, AVESA.00001b.r3.5Ag0002798, AVESA.00001b.r3.5Ag0002873, AVESA.00001b.r3.5Ag0003194, AVESA.00001b.r3.5Cg0000329, AVESA.00001b.r3.5Cg0002411, AVESA.00001b.r3.5Cg0002412, AVESA.00001b.r3.5Cg0002494, AVESA.00001b.r3.5Cg0002760, AVESA.00001b.r3.5Dg0000305, AVESA.00001b.r3.5Dg0002310, AVESA.00001b.r3.5Dg0002311, AVESA.00001b.r3.5Dg0002386, AVESA.00001b.r3.5Dg0002688, AVESA.00001b.r3.6Ag0001304, AVESA.00001b.r3.6Cg0000200, AVESA.00001b.r3.6Cg0003303, AVESA.00001b.r3.6Dg0000981, AVESA.00001b.r3.7Ag0001797, AVESA.00001b.r3.7Cg0001819, AVESA.00001b.r3.7Dg0000755, AVESA.00001b.r3.7Dg0002578, AVESA.00001b.r3.7Dg0002957, AVESA.00001b.r3.Ung0000285